Pyridoxal phosphate biosynthesis in Aquifex aeolicus VF5

Genome GCF_000008625.1 (Aquificota); 4 of 8 orthologous groups present.

- PdxB, 4-phosphoerythronate dehydrogenase (COG1052; EC 1.1.1.290): AQ_RS02890 (WP_010880437.1, 334 aa)
- dxs, Deoxyxylulose-5-phosphate synthase (COG1154; EC 2.2.1.7): AQ_RS03455 (WP_010880536.1, 628 aa)
- pdxA, 4-hydroxy-L-threonine phosphate dehydrogenase PdxA (COG1995; EC 1.1.1.262): AQ_RS03345 (WP_010880518.1, 320 aa)
- pdxJ, Pyridoxine 5'-phosphate synthase PdxJ (COG0854; EC 2.6.99.2): AQ_RS05595 (WP_010880920.1, 242 aa)
Not found in this genome: pdxK (COG2240), pdxH (COG0259), SNZ1 (COG0214), SNZ2 (COG0311)
